Coenzyme metabolism > chlorophyll metabolism > chlorophyll biosynthesis > Mg-protoporphyrin IX O-methyltransferase (CHLM)
Fragaria vesca, MapMan bin assignment (PLAZA 5.0)

Identifier: 7.13.1.2
Parent bin: Coenzyme metabolism > chlorophyll metabolism > chlorophyll biosynthesis

Genes assigned to this bin (1):
- FvH4_5g09430
